Response to Drought

Organism: Asparagus officinalis
Source: Plant Reactome R-AOF-9623744

Inferred computationally, by protein orthology, from the curated rice pathway; names of forms and residue numbers follow that pathway's proteins.

Part of: Responses to stimuli: abiotic stimuli and stresses
Contains the pathways:
- HSFA7/ HSFA6B-regulatory network-induced by drought and ABA.
- Abscisic acid (ABA) mediated signaling

Members (sub-pathways included) (6): LOC109820888, LOC109827871, LOC109833573, LOC109834193, LOC109847823, LOC109848104